Sulfur metabolism - Nocardioides marmotae
KEGG pathway nmar00920
Organism: Nocardioides marmotae (Prokaryotes > Bacteria > Actinomycetota > Nocardioides)
Projected from a reference pathway through KEGG orthologs, so not all of it need apply to this organism.
Only part of this genome's gene assignments is listed here.
Class: Metabolism > Energy metabolism

Reactions
- Sulfate <=> Adenylyl sulfate. ATP + Sulfate <=> Diphosphate + Adenylyl sulfate (R00529, EC 2.7.7.4). Catalysed by sulfate adenylyltransferase subunit 2: cysD (HPC71_18400).
- O-Acetyl-L-serine + Hydrogen sulfide => L-Cysteine. O-Acetyl-L-serine + Hydrogen sulfide <=> L-Cysteine + Acetate (R00897, EC 2.5.1.47). Catalysed by cysteine synthase: HPC71_12810.
- L-Homoserine => O-Succinyl-L-homoserine. Succinyl-CoA + L-Homoserine <=> CoA + O-Succinyl-L-homoserine (R01777, EC 2.3.1.46). Catalysed by homoserine O-acetyltransferase/O-succinyltransferase: HPC71_00375.

Other genes on the map
- HPC71_02265: sulfate ABC transporter ATP-binding protein [K02045; EC 7.3.2.3]
- cysT (HPC71_02255): sulfate ABC transporter permease subunit CysT [K02046]
- HPC71_02260: sulfate ABC transporter permease [K02047]
- HPC71_01565: ABC transporter substrate-binding protein [K15553]
- HPC71_11905: ABC transporter substrate-binding protein [K15553]
- HPC71_11895: ABC transporter permease [K15554]
- HPC71_11900: ABC transporter ATP-binding protein [K15555; EC 7.6.2.14]
- HPC71_02250: sulfate ABC transporter substrate-binding protein [K23163]
